Chromatin organisation > nucleosome remodeling > SWR1 chromatin remodeling complex > SWR1/NuA4-complexes shared module > component YAF9
Secale cereale, MapMan bin assignment (PLAZA 5.0)

Identifier: 12.4.4.7.2
Parent bin: Chromatin organisation > nucleosome remodeling > SWR1 chromatin remodeling complex > SWR1/NuA4-complexes shared module

Genes assigned to this bin (1):
- GWHGASIY022065
